Organism: Dehalococcoides mccartyi 195. Proteins placed by automatic annotation (unreviewed entries).

Sub-pathway: 5-phospho-alpha-D-ribose 1-diphosphate from D-ribose 5-phosphate (route I)
Step 1 of 1: ribose-phosphate diphosphokinase (EC 2.7.6.1). Genes: prs (DET0435, Q3Z9C0)
  D-ribose 5-phosphate + ATP = 5-phospho-alpha-D-ribose 1-diphosphate + AMP + H(+) [RHEA:15609]

Pathway: 5-phospho-alpha-D-ribose 1-diphosphate biosynthesis (metabolic intermediate biosynthesis) in Dehalococcoides mccartyi 195.
